FAD biosynthesis in Selaginella moellendorffii

Class: Cofactor biosynthesis. Proteins placed by automatic annotation (unreviewed entries).

Other members. Genes: SELMODRAFT_56433 (D8RVA9), SELMODRAFT_56432 (D8S211)
